Coenzyme A biosynthesis in Actinomadura chibensis

Class: Cofactor biosynthesis. Proteins placed by automatic annotation (unreviewed entries).

Sub-pathway: CoA from (R)-pantothenate
Step 1 of 5: pantothenate kinase (EC 2.7.1.33). Genes: coaA (FXF69_04885, A0A5D0NVS3), coaX (FXF69_06435, A0A5D0NVY3)
  (R)-pantothenate + ATP = (R)-4'-phosphopantothenate + ADP + H(+) [RHEA:16373]
Step 3 of 5: phosphopantothenoylcysteine decarboxylase (EC 4.1.1.36); phosphopantothenate--cysteine ligase (CTP) (EC 6.3.2.5). Genes: coaBC (FXF69_20755, A0A5D0NJM9)
  N-[(R)-4-phosphopantothenoyl]-L-cysteine + H(+) = (R)-4'-phosphopantetheine + CO2 [RHEA:16793]
  (R)-4'-phosphopantothenate + L-cysteine + CTP = N-[(R)-4-phosphopantothenoyl]-L-cysteine + CMP + diphosphate + H(+) [RHEA:19397]
Step 4 of 5: pantetheine-phosphate adenylyltransferase (EC 2.7.7.3). Genes: coaD (FXF69_26120, A0A5D0NFZ5)
  (R)-4'-phosphopantetheine + ATP + H(+) = 3'-dephospho-CoA + diphosphate [RHEA:19801]
Step 5 of 5: dephospho-CoA kinase (EC 2.7.1.24). Genes: coaE (FXF69_21565, A0A5D0NKR5)
  3'-dephospho-CoA + ATP = ADP + CoA + H(+) [RHEA:18245]
